Organism: Wenzhouxiangella limi. Proteins placed by automatic annotation (unreviewed entries).

Sub-pathway: (R)-pantoate from 3-methyl-2-oxobutanoate
Step 1 of 2: 3-methyl-2-oxobutanoate hydroxymethyltransferase (EC 2.1.2.11). Genes: panB (G3I74_11570, A0A845VGN2)
  (6R)-5,10-methylene-5,6,7,8-tetrahydrofolate + 3-methyl-2-oxobutanoate + H2O = 2-dehydropantoate + (6S)-5,6,7,8-tetrahydrofolate [RHEA:11824]

Sub-pathway: beta-alanine from L-aspartate
Step 1 of 1: aspartate 1-decarboxylase (EC 4.1.1.11). Genes: panD (G3I74_11590, A0A845UWY6)
  L-aspartate + H(+) = beta-alanine + CO2 [RHEA:19497]

Sub-pathway: (R)-pantothenate from (R)-pantoate and beta-alanine
Step 1 of 1: pantoate--beta-alanine ligase (AMP-forming) (EC 6.3.2.1). Genes: panC (G3I74_11575, A0A845V279)
  (R)-pantoate + beta-alanine + ATP = (R)-pantothenate + AMP + diphosphate + H(+) [RHEA:10912]

Pathway: (R)-pantothenate biosynthesis (cofactor biosynthesis) in Wenzhouxiangella limi.
